Methylglyoxal Degradation III (SMP0529751)

Organism: Escherichia coli (strain B / REL606)
Category: Metabolite Pathway / Metabolic
Propagated by homology from SMP0002091

Description:
Methylglyoxal, also known as pyruvaldehyde, is a cytotoxic compound derived from pyruvic acid. In E. coli, there are at least eight pathways that are responsible for the detoxification of methylglyoxal. The first reaction in this pathway is the reversible reduction of pyruvaldehyde to hydroxyacetone, along with the cofactor NADPH, catalyzed by an uncharacterized protein encoded by the yghZ gene, now known to be L-glyceraldehyde 3-phosphate reductase. Following this, hydroxyacetone is oxidized into (S)-propane-1,2-diol by the glycerol dehydrogenase enzyme, using NAD as a cofactor. Finally, (S)-propane-1,2-diol is transported into the periplasmic space.

Proteins:
Ribosomal RNA large subunit methyltransferase M

Genes in the diagram:
ymgG, rlmM

Compounds and other labels in the diagram:
(S)-Propane-1,2-diol; Hydrogen Ion; Hydroxyacetone; L-Threonine; NAD; NADH; NADP; NADPH; Protein; Pyruvaldehyde